MapMan bin: Chromatin organisation > DNA methylation > RNA-directed DNA methylation (RdDM) pathway > non-canonical RdDM pathway > protein factor (NERD)
Species: Phyllostachys edulis
Database: MapMan bin assignment (PLAZA 5.0)
Identifier: 12.5.1.15.1
Parent bin: Chromatin organisation > DNA methylation > RNA-directed DNA methylation (RdDM) pathway > non-canonical RdDM pathway

Genes assigned to this bin (6):
PH02Gene00959, PH02Gene36671, PH02Gene22705, PH02Gene21402, PH02Gene05151, PH02Gene47633
